Bacterial cellulose biosynthesis in Paraburkholderia rhizosphaerae

Class: Glycan metabolism. Proteins placed by automatic annotation (unreviewed entries).

Member: cellulose synthase (UDP-forming) (EC 2.4.1.12). Genes: BX592_10843 (A0A4R8LTG6)
  [(1->4)-beta-D-glucosyl](n) + UDP-alpha-D-glucose = [(1->4)-beta-D-glucosyl](n+1) + UDP + H(+) [RHEA:19929]
Other members. Genes: BX592_10844 (A0A4R8LSZ8), BX592_10846 (A0A4V3HEZ6)
